Organism: Lonicera japonica
Source: MapMan bin assignment (PLAZA 5.0)

Endonuclease (5):
Lj6P352T60 Lj6A353T82 Lj6A353T83 Lj6P350T22 Lj6C358T14

Formation factor (1):
Lj7A482G28

Crosslink repair helicase (1):
Lj9A438G54

MapMan bin: Cell cycle organisation > mitosis and meiosis > meiotic recombination > meiotic crossover > class II interference-insensitive crossover pathway > MUS81-independent pathway
Identifier: 13.3.5.5.2.2
Parent bin: Cell cycle organisation > mitosis and meiosis > meiotic recombination > meiotic crossover > class II interference-insensitive crossover pathway
Child terms with annotated genes: Cell cycle organisation > mitosis and meiosis > meiotic recombination > meiotic crossover > class II interference-insensitive crossover pathway > MUS81-independent pathway > endonuclease (FAN1) (5); Cell cycle organisation > mitosis and meiosis > meiotic recombination > meiotic crossover > class II interference-insensitive crossover pathway > MUS81-independent pathway > meiotic crossover formation factor (FANCD2) (1); Cell cycle organisation > mitosis and meiosis > meiotic recombination > meiotic crossover > class II interference-insensitive crossover pathway > MUS81-independent pathway > crosslink repair helicase (HRQ1) (1)
